Organism: Junco hyemalis. Proteins placed by automatic annotation (unreviewed entries).

Member: tetrahydrofolate synthase (EC 6.3.2.17). Genes: ENSJHYG00000011842.1 (A0A8C5JAV8)
  (6S)-5,6,7,8-tetrahydrofolyl-(gamma-L-Glu)(n) + L-glutamate + ATP = (6S)-5,6,7,8-tetrahydrofolyl-(gamma-L-Glu)(n+1) + ADP + phosphate + H(+) [RHEA:10580]

Pathway: tetrahydrofolylpolyglutamate biosynthesis (cofactor biosynthesis) in Junco hyemalis.
